Pathway: Glyoxylate and dicarboxylate metabolism - Tenacibaculum dicentrarchi
KEGG pathway tdi00630
Organism: Tenacibaculum dicentrarchi (Prokaryotes > Bacteria > Bacteroidota > Tenacibaculum)
Genes are placed on KEGG's reference pathway by orthology. The organism may not use every step.
Class: Metabolism > Carbohydrate metabolism

[Glyoxylate cycle (module M00012, partly present)]
Step 1: Acetyl-CoA + Oxaloacetate <=> Citrate. Citrate + CoA <=> Acetyl-CoA + H2O + Oxaloacetate (R00351, EC 2.3.3.1). Catalysed by citrate synthase: gltA (AUW17_04145).
Step 2: Citrate <=> cis-Aconitate. Citrate <=> cis-Aconitate + H2O (R01325, EC 4.2.1.3). Catalysed by aconitate hydratase: AUW17_06005; aconitate hydratase 2 / 2-methylisocitrate dehydratase: AUW17_05990.
Step 3: cis-Aconitate <=> Isocitrate. Isocitrate <=> cis-Aconitate + H2O (R01900, EC 4.2.1.3). Catalysed by aconitate hydratase: AUW17_06005; aconitate hydratase 2 / 2-methylisocitrate dehydratase: AUW17_05990.
Step 4: Isocitrate => Glyoxylate. Reaction R00479. No gene is listed for this step.
Step 5: Acetyl-CoA + Glyoxylate => (S)-Malate. Reaction R00472 or R00473 then R10612. No gene is listed for this step.
Step 6: (S)-Malate <=> Oxaloacetate. (S)-Malate + NAD+ <=> Oxaloacetate + NADH + H+ (R00342, EC 1.1.1.37). Catalysed by malate dehydrogenase: AUW17_09825.

[Propanoyl-CoA metabolism, propanoyl-CoA => succinyl-CoA (module M00741, partly present)]
Step 1: Propanoyl-CoA => (S)-Methylmalonyl-CoA. Reaction R01859. No gene is listed for this step.
Step 2: (S)-Methylmalonyl-CoA => (R)-Methylmalonyl-CoA. (R)-Methylmalonyl-CoA <=> (S)-Methylmalonyl-CoA (R02765, EC 5.1.99.1). Catalysed by methylmalonyl-CoA/ethylmalonyl-CoA epimerase: AUW17_01520.
Step 3: (R)-Methylmalonyl-CoA <=> Succinyl-CoA (R00833, EC 5.4.99.2). Catalysed by methylmalonyl-CoA mutase: AUW17_02500, AUW17_02505.

[Further reactions]
- Acetyl-CoA => Acetoacetyl-CoA. 2 Acetyl-CoA <=> CoA + Acetoacetyl-CoA (R00238, EC 2.3.1.9). Catalysed by acetyl-CoA C-acetyltransferase: AUW17_09910.
- (2S)-Ethylmalonyl-CoA <=> (2R)-Ethylmalonyl-CoA (R09979, EC 5.1.99.1). Catalysed by methylmalonyl-CoA/ethylmalonyl-CoA epimerase: AUW17_01520.
- Glycine => L-Serine. 5,10-Methylenetetrahydrofolate + Glycine + H2O <=> Tetrahydrofolate + L-Serine (R00945, EC 2.1.2.1). Catalysed by glycine hydroxymethyltransferase: glyA (AUW17_06115).
- Glycine => Ammonia. Glycine + Tetrahydrofolate + NAD+ <=> 5,10-Methylenetetrahydrofolate + Ammonia + CO2 + NADH + H+ (R01221, EC 1.4.1.27). Catalysed by glycine cleavage system P protein (glycine dehydrogenase): AUW17_08615; dihydrolipoyl dehydrogenase: AUW17_10200, AUW17_08090; glycine cleavage system T protein (aminomethyltransferase): AUW17_04825; glycine cleavage system H protein: AUW17_00810.
- L-Glutamate => L-Glutamine. ATP + L-Glutamate + Ammonia <=> ADP + Orthophosphate + L-Glutamine (R00253, EC 6.3.1.2). Catalysed by glutamine synthetase: AUW17_09570, AUW17_09575.
- Acetate => Acetyl-CoA. ATP + Acetate + CoA <=> AMP + Diphosphate + Acetyl-CoA (R00235, EC 6.2.1.1). Catalysed by acetyl-CoA synthetase: AUW17_08710.
- N-Formylderivatives => Formate. L-Formylkynurenine + H2O <=> Formate + L-Kynurenine (R01959, EC 3.5.1.9). Catalysed by arylformamidase: AUW17_10410.

[Modules complete in this genome]
- Glycine cleavage system (M00621)
